L-histidine biosynthesis in Pseudogymnoascus verrucosus

Class: Amino-acid biosynthesis. Proteins placed by automatic annotation (unreviewed entries).

Sub-pathway: L-histidine from 5-phospho-alpha-D-ribose 1-diphosphate
Step 1 of 9: ATP phosphoribosyltransferase (EC 2.4.2.17). Genes: HIS1 (VE01_03444, A0A1B8GSD9)
  1-(5-phospho-beta-D-ribosyl)-ATP + diphosphate = 5-phospho-alpha-D-ribose 1-diphosphate + ATP [RHEA:18473]
Step 3 of 9: phosphoribosyl-AMP cyclohydrolase (EC 3.5.4.19); phosphoribosyl-ATP diphosphatase (EC 3.6.1.31); histidinol dehydrogenase (EC 1.1.1.23). Genes: HIS4 (VE01_00015, A0A2P2SYU0)
  1-(5-phospho-beta-D-ribosyl)-5'-AMP + H2O = 1-(5-phospho-beta-D-ribosyl)-5-[(5-phospho-beta-D-ribosylamino)methylideneamino]imidazole-4-carboxamide [RHEA:20049]
  1-(5-phospho-beta-D-ribosyl)-ATP + H2O = 1-(5-phospho-beta-D-ribosyl)-5'-AMP + diphosphate + H(+) [RHEA:22828]
  L-histidinol + 2 NAD(+) + H2O = L-histidine + 2 NADH + 3 H(+) [RHEA:20641]
Step 4 of 9: 1-(5-phosphoribosyl)-5-[(5-phosphoribosylamino)methylideneamino]imidazole-4-carboxamide isomerase (EC 5.3.1.16). Genes: HIS6 (VE01_09689, A0A1B8GA12)
  1-(5-phospho-beta-D-ribosyl)-5-[(5-phospho-beta-D-ribosylamino)methylideneamino]imidazole-4-carboxamide = 5-[(5-phospho-1-deoxy-D-ribulos-1-ylimino)methylamino]-1-(5-phospho-beta-D-ribosyl)imidazole-4-carboxamide [RHEA:15469]
Step 5 of 9: imidazole glycerol-phosphate synthase (EC 4.3.2.10); glutaminase (EC 3.5.1.2). Genes: HIS7 (VE01_04631, A0A1B8GN90)
  5-[(5-phospho-1-deoxy-D-ribulos-1-ylimino)methylamino]-1-(5-phospho-beta-D-ribosyl)imidazole-4-carboxamide + L-glutamine = D-erythro-1-(imidazol-4-yl)glycerol 3-phosphate + 5-amino-1-(5-phospho-beta-D-ribosyl)imidazole-4-carboxamide + L-glutamate + H(+) [RHEA:24793]
  L-glutamine + H2O = L-glutamate + NH4(+) [RHEA:15889]
Step 6 of 9: imidazoleglycerol-phosphate dehydratase (EC 4.2.1.19). Genes: HIS3 (VE01_02294, A0A1B8GTF7)
  D-erythro-1-(imidazol-4-yl)glycerol 3-phosphate = 3-(imidazol-4-yl)-2-oxopropyl phosphate + H2O [RHEA:11040]
Step 8 of 9: histidinol-phosphatase (EC 3.1.3.15). Genes: HIS2 (VE01_01511, A0A1B8GXD6)
  L-histidinol phosphate + H2O = L-histidinol + phosphate [RHEA:14465]
Step 9 of 9: histidinol dehydrogenase (EC 1.1.1.23). Genes: VE01_04216 (A0A1B8GLE9)
  L-histidinol + 2 NAD(+) + H2O = L-histidine + 2 NADH + 3 H(+) [RHEA:20641]
